L-valine biosynthesis in Streptomyces dangxiongensis

Class: Amino-acid biosynthesis. Proteins placed by automatic annotation (unreviewed entries).

Sub-pathway: L-valine from pyruvate
Step 1 of 4: acetolactate synthase (EC 2.2.1.6). Genes: D9753_10480 (A0A3G2JAD2), ilvN (D9753_10475, A0A3G2JFI0)
  2 pyruvate + H(+) = (2S)-2-acetolactate + CO2 [RHEA:25249]
Step 2 of 4: ketol-acid reductoisomerase (NADP(+)) (EC 1.1.1.86); ketol-acid reductoisomerase [NAD(P)(+)] (EC 1.1.1.383). Genes: ilvC (D9753_10470, A0A3G2JCC9)
  (2R)-2,3-dihydroxy-3-methylbutanoate + NADP(+) = (2S)-2-acetolactate + NADPH + H(+) [RHEA:22068]
  (2R,3R)-2,3-dihydroxy-3-methylpentanoate + NADP(+) = (S)-2-ethyl-2-hydroxy-3-oxobutanoate + NADPH + H(+) [RHEA:13493]
Step 3 of 4: dihydroxy-acid dehydratase (EC 4.2.1.9). Genes: ilvD (D9753_15380, A0A3G2JEM3)
  (2R)-2,3-dihydroxy-3-methylbutanoate = 3-methyl-2-oxobutanoate + H2O [RHEA:24809]
  (2R,3R)-2,3-dihydroxy-3-methylpentanoate = (S)-3-methyl-2-oxopentanoate + H2O [RHEA:27694]
Step 4 of 4: branched-chain-amino-acid transaminase (EC 2.6.1.42). Genes: D9753_10420 (A0A3G2JCB6)
  L-valine + 2-oxoglutarate = 3-methyl-2-oxobutanoate + L-glutamate [RHEA:24813]
  L-isoleucine + 2-oxoglutarate = (S)-3-methyl-2-oxopentanoate + L-glutamate [RHEA:24801]
  L-leucine + 2-oxoglutarate = 4-methyl-2-oxopentanoate + L-glutamate [RHEA:18321]
